Organism: Cohnella abietis. Proteins placed by automatic annotation (unreviewed entries).

Sub-pathway: 5-phospho-alpha-D-ribose 1-diphosphate from D-ribose 5-phosphate (route I)
Step 1 of 1: ribose-phosphate diphosphokinase (EC 2.7.6.1). Genes: prs_1 (KCTCHS21_00470, A0A3T1CXU0), prs_2 (KCTCHS21_05070, A0A3T1CZ60)
  D-ribose 5-phosphate + ATP = 5-phospho-alpha-D-ribose 1-diphosphate + AMP + H(+) [RHEA:15609]

Not placed at a step:
Member: phosphopentomutase (EC 5.4.2.7). Genes: deoB (KCTCHS21_25220, A0A3T1D4T2)
  alpha-D-ribose 1-phosphate = D-ribose 5-phosphate [RHEA:18793]
  2-deoxy-alpha-D-ribose 1-phosphate = 2-deoxy-D-ribose 5-phosphate [RHEA:27658]

Pathway: 5-phospho-alpha-D-ribose 1-diphosphate biosynthesis (metabolic intermediate biosynthesis) in Cohnella abietis.
